glycine betaine degradation I in Cladosiphon okamuranus
Subsystem of cokagem C.okamuranus carotenoid curated, a genome-scale metabolic model of Cladosiphon okamuranus. It holds 3 reactions and 6 genes.

1. betaine-homocysteine S-methyltransferase
   L-homocysteine + glycine betaine -> L-methionine + N,N-dimethylglycine  (cytosol)
   Genes: g4288.t1

2. 5,10-methylenetetrahydrofolate:glycine hydroxymethyltransferase
   L-serine + a tetrahydrofolate <-> glycine + a 5,10-methylene-tetrahydrofolate + H2O  (cytosol)
   Genes: (g3390.t1) or (g18444.t1) or (g12652.t1)

3. L-serine ammonia-lyase
   L-serine -> 2-aminoprop-2-enoate + H2O  (cytosol)
   Genes: (g4726.t1) or (g8684.t1)